A KEGG organism pathway
Organism: Thalassobaculum sp. OXR-137 (Prokaryotes > Bacteria > Alphaproteobacteria > Thalassobaculum)
Derived from the reference map by orthology, which does not show that the pathway is active here.

Reactions
- UDP-glucose <=> UDP-glucuronate. UDP-glucose + H2O + 2 NAD+ <=> UDP-glucuronate + 2 NADH + 2 H+ (R00286, EC 1.1.1.22). Catalysed by UDPglucose 6-dehydrogenase: T8K17_08680, T8K17_10960, T8K17_13945.
- D-Glucose 1-phosphate => UDP-glucose. UTP + D-Glucose 1-phosphate <=> Diphosphate + UDP-glucose (R00289, EC 2.7.7.9). Catalysed by UTP--glucose-1-phosphate uridylyltransferase: galU (T8K17_10955).
- D-Xylose => D-Xylonolactone. D-Xylose + NAD+ <=> D-Xylonolactone + NADH + H+ (R01429, EC 1.1.1.175). Catalysed by D-xylose 1-dehydrogenase: T8K17_08795, T8K17_15455.
- D-Ribulose 5-phosphate <=> D-Xylulose 5-phosphate (R01529, EC 5.1.3.1). Catalysed by ribulose-phosphate 3-epimerase: rpe (T8K17_04125).
- D-Ribulose 1-phosphate <=> Glycerone phosphate + Glycolaldehyde (R12696, EC 4.1.2.17). Catalysed by L-fuculose-phosphate aldolase: T8K17_01670.

The pathway described above: Pentose and glucuronate interconversions - Thalassobaculum sp. OXR-137
KEGG pathway thar00040
Class: Metabolism > Carbohydrate metabolism
